Heme and Siroheme biosynthesis in Arabidopsis thaliana

Organism: Arabidopsis thaliana. PlantSEED functional roles with their genes and reactions.

Sirohydrochlorin ferrochelatase (EC 4.99.1.4) [plastid]
  genes: SIRB (AT1G50170)
  2 H+ + Siroheme <=> Sirohydrochlorin + Fe+2
Ferrochelatase, protoheme ferro-lyase (EC 4.99.1.1) [plastid, cytosol]
  genes: FC2 (AT2G30390), FC1 (AT5G26030)
  Protoporphyrin + Fe+2 <=> Heme + 2 H+
Heme O synthase, protoheme IX farnesyltransferase (EC 2.5.1.-) COX10-CtaB [cytosol]
  genes: COX10 (AT2G44520)
  H2O + Heme + Farnesyldiphosphate <=> PPi + hemeO
Uroporphyrinogen III decarboxylase (EC 4.1.1.37) [plastid, cytosol]
  genes: HEME1 (AT3G14930), HEME2 (AT2G40490)
  4 H+ + UroporphyrinogenIII => 4 CO2 + CoproporphyrinogenIII
Coproporphyrinogen III oxidase, aerobic (EC 1.3.3.3) [plastid, cytosol]
  genes: LIN2 (AT1G03475), hemf2 (AT4G03205)
  O2 + 2 H+ + CoproporphyrinogenIII => 2 H2O + 2 CO2 + ProtoporphyrinogenIX
Protoporphyrinogen IX oxidase, aerobic, HemY (EC 1.3.3.4) [plastid, cytosol]
  genes: HEMG2 (AT5G14220), PPOX (AT4G01690)
  3 O2 + 2 ProtoporphyrinogenIX <=> 6 H2O + 2 Protoporphyrin
Uroporphyrinogen-III methyltransferase (EC 2.1.1.107) [cytosol]
  genes: UPM1 (AT5G40850)
  S-Adenosyl-L-methionine + Precorrin 1 <=> S-Adenosyl-homocysteine + Precorrin 2
  S-Adenosyl-L-methionine + UroporphyrinogenIII <=> S-Adenosyl-homocysteine + H+ + Precorrin 1
Precorrin-2 oxidase (EC 1.3.1.76) [cytosol]
  genes: none assigned
  NAD + Precorrin 2 <=> NADH + 2 H+ + Sirohydrochlorin

Class: Cofactors

MetaCyc pathways covered: heme b biosynthesis I (aerobic)